Fatty acid beta-oxidation in Cellulomonas biazotea

Class: Lipid metabolism. Proteins placed by automatic annotation (unreviewed entries).

Member: 3-hydroxyacyl-CoA dehydrogenase (EC 1.1.1.35). Genes: CBZ_19780 (A0A402DS20)
  a (3S)-3-hydroxyacyl-CoA + NAD(+) = a 3-oxoacyl-CoA + NADH + H(+) [RHEA:22432]
